Pyrimidine metabolism - Paraburkholderia terrae
KEGG pathway pter00240
Organism: Paraburkholderia terrae (Prokaryotes > Bacteria > Betaproteobacteria > Paraburkholderia)
The steps and any description are KEGG's general ones. This genome's genes are matched to them by orthology.
Class: Metabolism > Nucleotide metabolism

[Pyrimidine degradation, uracil => beta-alanine, thymine => 3-aminoisobutanoate (module M00046, complete in this genome)]
1. Uracil <=> 5,6-Dihydrouracil. 5,6-Dihydrouracil + NAD+ <=> Uracil + NADH + H+ (R00977, EC 1.3.1.1). Catalysed by dihydropyrimidine dehydrogenase (NAD+) subunit PreT: C2L65_05245; dihydropyrimidine dehydrogenase (NAD+) subunit PreA: C2L65_05250.
2. 5,6-Dihydrouracil <=> 3-Ureidopropionate. 5,6-Dihydrouracil + H2O <=> 3-Ureidopropionate (R02269, EC 3.5.2.2). Catalysed by dihydropyrimidinase: hydA (C2L65_05260).
3. 3-Ureidopropionate => beta-Alanine. 3-Ureidopropionate + H2O <=> beta-Alanine + CO2 + Ammonia (R00905, EC 3.5.1.6). Catalysed by beta-ureidopropionase / N-carbamoyl-L-amino-acid hydrolase: C2L65_05240, C2L65_17295, C2L65_36815, C2L65_39040.
4. New starting compound: Thymine <=> (R)-5,6-Dihydrothymine. (R)-5,6-Dihydrothymine + NAD+ <=> Thymine + NADH + H+ (R11026, EC 1.3.1.1). Catalysed by dihydropyrimidine dehydrogenase (NAD+) subunit PreT: C2L65_05245; dihydropyrimidine dehydrogenase (NAD+) subunit PreA: C2L65_05250.
5. (R)-5,6-Dihydrothymine <=> (R)-3-Ureidoisobutyrate. (R)-5,6-Dihydrothymine + H2O <=> (R)-3-Ureidoisobutyrate (R03055, EC 3.5.2.2). Catalysed by dihydropyrimidinase: hydA.
6. (R)-3-Ureidoisobutyrate => (R)-3-Amino-2-methylpropanoate. (R)-3-Ureidoisobutyrate + H2O <=> (R)-3-Amino-2-methylpropanoate + CO2 + Ammonia (R04666, EC 3.5.1.6). Catalysed by beta-ureidopropionase / N-carbamoyl-L-amino-acid hydrolase: C2L65_05240, C2L65_17295, C2L65_36815, C2L65_39040.

[Pyrimidine deoxyribonucleotide biosynthesis, UDP => dTTP (module M00938, complete in this genome)]
1. UDP => dUDP. dUDP + Thioredoxin disulfide + H2O <=> Thioredoxin + UDP (R02018, EC 1.17.4.1). Catalysed by ribonucleoside-diphosphate reductase alpha chain: C2L65_13620, C2L65_21405; ribonucleoside-diphosphate reductase beta chain: C2L65_13615.
2. dUDP <=> dUTP. ATP + dUDP <=> ADP + dUTP (R02331, EC 2.7.4.6). Catalysed by nucleoside-diphosphate kinase: C2L65_05840.
3. dUTP => dUMP. dUTP + H2O <=> dUMP + Diphosphate (R02100, EC 3.6.1.23). Catalysed by dUTP diphosphatase: C2L65_02985.
4. dUMP => dTMP. dUMP + 5,10-Methylenetetrahydrofolate <=> Dihydrofolate + dTMP (R02101, EC 2.1.1.45). Catalysed by thymidylate synthase: C2L65_04185.
5. dTMP => dTDP. ATP + dTMP <=> ADP + dTDP (R02094, EC 2.7.4.9). Catalysed by dTMP kinase: C2L65_08085.
6. dTDP <=> dTTP. ATP + dTDP <=> ADP + dTTP (R02093, EC 2.7.4.6). Catalysed by nucleoside-diphosphate kinase: C2L65_05840.

[Pyrimidine ribonucleotide biosynthesis, UMP => UDP/UTP,CDP/CTP (module M00052, complete in this genome)]
1. UMP <=> UDP. ATP + UMP <=> ADP + UDP (R00158, EC 2.7.4.22). Catalysed by uridylate kinase: C2L65_06335.
2. UDP <=> UTP. ATP + UDP <=> ADP + UTP (R00156, EC 2.7.4.6). Catalysed by nucleoside-diphosphate kinase: C2L65_05840.
3. UTP => CTP. ATP + UTP + Ammonia <=> ADP + Orthophosphate + CTP (R00571, EC 6.3.4.2). Catalysed by CTP synthase: pyrG (C2L65_05750). Alternatively: ATP + UTP + L-Glutamine + H2O <=> ADP + Orthophosphate + CTP + L-Glutamate (R00573, EC 6.3.4.2). Catalysed by CTP synthase: pyrG.
4. CTP <=> CDP. ATP + CDP <=> ADP + CTP (R00570, EC 2.7.4.6). Catalysed by nucleoside-diphosphate kinase: C2L65_05840.

[Deoxyribonucleotide biosynthesis, ADP/GDP/CDP/UDP => dATP/dGTP/dCTP/dUTP (module M00053, complete in this genome)]
1. ADP => dADP. dADP + Thioredoxin disulfide + H2O <=> Thioredoxin + ADP (R02017, EC 1.17.4.1). Catalysed by ribonucleoside-diphosphate reductase alpha chain: C2L65_13620, C2L65_21405; ribonucleoside-diphosphate reductase beta chain: C2L65_13615.
2. dADP => dATP. ATP + dADP <=> ADP + dATP (R01137, EC 2.7.4.6). Catalysed by nucleoside-diphosphate kinase: C2L65_05840.
3. New starting compound: GDP => dGDP. dGDP + Thioredoxin disulfide + H2O <=> GDP + Thioredoxin (R02019, EC 1.17.4.1). Catalysed by ribonucleoside-diphosphate reductase alpha chain: C2L65_13620, C2L65_21405; ribonucleoside-diphosphate reductase beta chain: C2L65_13615.
4. dGDP => dGTP. ATP + dGDP <=> ADP + dGTP (R01857, EC 2.7.4.6). Catalysed by nucleoside-diphosphate kinase: C2L65_05840.
5. New starting compound: CDP => dCDP. dCDP + Thioredoxin disulfide + H2O <=> Thioredoxin + CDP (R02024, EC 1.17.4.1). Catalysed by ribonucleoside-diphosphate reductase alpha chain: C2L65_13620, C2L65_21405; ribonucleoside-diphosphate reductase beta chain: C2L65_13615.
6. dCDP <=> dCTP. ATP + dCDP <=> ADP + dCTP (R02326, EC 2.7.4.6). Catalysed by nucleoside-diphosphate kinase: C2L65_05840.
7. New starting compound: UDP => dUDP. Reaction R02018 (C2L65_13620, C2L65_21405, C2L65_13615), as in step 1 of module M00938.
8. dUDP <=> dUTP. Reaction R02331 (C2L65_05840), as in step 2 of module M00938.

[De novo pyrimidine biosynthesis, glutamine (+ PRPP) => UMP (module M00051, partly present)]
1. L-Glutamine => Carbamoyl phosphate. 2 ATP + L-Glutamine + HCO3- + H2O <=> 2 ADP + Orthophosphate + L-Glutamate + Carbamoyl phosphate (R00575, EC 6.3.5.5). Catalysed by carbamoyl-phosphate synthase large subunit: carB (C2L65_04635); carbamoyl-phosphate synthase small subunit: C2L65_04630.
2. Carbamoyl phosphate => N-Carbamoyl-L-aspartate. Carbamoyl phosphate + L-Aspartate <=> Orthophosphate + N-Carbamoyl-L-aspartate (R01397, EC 2.1.3.2). Catalysed by aspartate carbamoyltransferase catalytic subunit: pyrB (C2L65_12200), C2L65_24850.
3. N-Carbamoyl-L-aspartate <=> (S)-Dihydroorotate. (S)-Dihydroorotate + H2O <=> N-Carbamoyl-L-aspartate (R01993, EC 3.5.2.3). Catalysed by dihydroorotase: C2L65_12195, C2L65_13265.
4. (S)-Dihydroorotate <=> Orotate. (S)-Dihydroorotate + Quinone <=> Orotate + Hydroquinone (R01868, EC 1.3.5.2). Catalysed by dihydroorotate dehydrogenase: C2L65_09050.
5. Orotate + 5-Phospho-alpha-D-ribose 1-diphosphate <=> Orotidine 5'-phosphate. Orotidine 5'-phosphate + Diphosphate <=> Orotate + 5-Phospho-alpha-D-ribose 1-diphosphate (R01870, EC 2.4.2.10). Catalysed by orotate phosphoribosyltransferase: C2L65_14890.
6. Orotidine 5'-phosphate => UMP. Orotidine 5'-phosphate <=> UMP + CO2 (R00965, EC 4.1.1.23). Catalysed by orotidine-5'-phosphate decarboxylase: pyrF (C2L65_13475).

[Further reactions]
- 3-Oxopropanoate => 3-Hydroxypropanoate. 3-Hydroxypropanoate + NADP+ <=> 3-Oxopropanoate + NADPH + H+ (R09289, EC 1.1.1.-). Catalysed by 3-hydroxypropanoate dehydrogenase: C2L65_19185, C2L65_20840; 3-hydroxy acid dehydrogenase / malonic semialdehyde reductase: C2L65_12660.
- Uracil => UMP. UMP + Diphosphate <=> Uracil + 5-Phospho-alpha-D-ribose 1-diphosphate (R00966, EC 2.4.2.9). Catalysed by uracil phosphoribosyltransferase: C2L65_10815; pyrimidine operon attenuation protein / uracil phosphoribosyltransferase: C2L65_12205.
- UMP => Uridine. UMP + H2O <=> Uridine + Orthophosphate (R00963, EC 3.1.3.5). Catalysed by 5'-nucleotidase: C2L65_01850; 5'/3'-nucleotidase: C2L65_08540, C2L65_32580.
- Uracil <=> Pseudouridine 5'-phosphate. Uracil + D-Ribose 5-phosphate <=> Pseudouridine 5'-phosphate + H2O (R01055, EC 4.2.1.70). Catalysed by pseudouridylate synthase: C2L65_32305.
- Uridine <=> Uracil. Uridine + Orthophosphate <=> Uracil + alpha-D-Ribose 1-phosphate (R01876, EC 2.4.2.2). Catalysed by purine/pyrimidine-nucleoside phosphorylase: C2L65_34635.
- dUMP => dUDP. ATP + dUMP <=> ADP + dUDP (R02098, EC 2.7.4.9). Catalysed by dTMP kinase: C2L65_08085.
- dUMP => Deoxyuridine. dUMP + H2O <=> Deoxyuridine + Orthophosphate (R02102, EC 3.1.3.5). Catalysed by 5'-nucleotidase: C2L65_01850; 5'/3'-nucleotidase: C2L65_08540, C2L65_32580.
- dTMP => Thymidine. dTMP + H2O <=> Thymidine + Orthophosphate (R01569, EC 3.1.3.5). Catalysed by 5'-nucleotidase: C2L65_01850; 5'/3'-nucleotidase: C2L65_08540, C2L65_32580.
- Thymidine <=> Thymine + 2-Deoxy-D-ribose 1-phosphate. Thymidine + Orthophosphate <=> Thymine + 2-Deoxy-D-ribose 1-phosphate (R01570, EC 2.4.2.2). Catalysed by purine/pyrimidine-nucleoside phosphorylase: C2L65_34635.
- dTTP => dTMP. dTTP + H2O <=> dTMP + Diphosphate (R11323, EC 3.6.1.-). Catalysed by nucleoside triphosphate pyrophosphatase: C2L65_10855.
- UTP => UMP. UTP + H2O <=> UMP + Diphosphate (R00662, EC 3.6.1.-). Catalysed by nucleoside triphosphate pyrophosphatase: C2L65_10855.
- CTP => CMP. CTP + H2O <=> CMP + Diphosphate (R00515, EC 3.6.1.-). Catalysed by nucleoside triphosphate pyrophosphatase: C2L65_10855.
- Cytosine => Uracil. Cytosine + H2O <=> Uracil + Ammonia (R00974, EC 3.5.4.1). Catalysed by cytosine/creatinine deaminase: C2L65_05555.
- Cytosine <=> Cytidine. Cytidine + Orthophosphate <=> Cytosine + alpha-D-Ribose 1-phosphate (R02296, EC 2.4.2.2). Catalysed by purine/pyrimidine-nucleoside phosphorylase: C2L65_34635.
- CMP => Cytidine. CMP + H2O <=> Cytidine + Orthophosphate (R00511, EC 3.1.3.5). Catalysed by 5'-nucleotidase: C2L65_01850; 5'/3'-nucleotidase: C2L65_08540, C2L65_32580.
- CMP <=> CDP. ATP + CMP <=> ADP + CDP (R00512, EC 2.7.4.25). Catalysed by CMP/dCMP kinase: C2L65_03950.
- dCMP => Deoxycytidine. dCMP + H2O <=> Deoxycytidine + Orthophosphate (R01664, EC 3.1.3.5). Catalysed by 5'-nucleotidase: C2L65_01850; 5'/3'-nucleotidase: C2L65_08540, C2L65_32580.
- dCMP <=> dCDP. ATP + dCMP <=> ADP + dCDP (R01665, EC 2.7.4.25). Catalysed by CMP/dCMP kinase: C2L65_03950.
- 2'-Deoxy-5-hydroxymethylcytidine-5'-diphosphate => 2'-Deoxy-5-hydroxymethylcytidine-5'-triphosphate. 2'-Deoxy-5-hydroxymethylcytidine-5'-diphosphate + ATP <=> 2'-Deoxy-5-hydroxymethylcytidine-5'-triphosphate + ADP (R00139, EC 2.7.4.6). Catalysed by nucleoside-diphosphate kinase: C2L65_05840.
- dCTP => dUTP. dCTP + H2O <=> dUTP + Ammonia (R02325, EC 3.5.4.13). Catalysed by dCTP deaminase: C2L65_11420.
- 5-Methylcytosine => Thymine. 5-Methylcytosine + H2O <=> Thymine + Ammonia (R01411, EC 3.5.4.1). Catalysed by cytosine/creatinine deaminase: C2L65_05555.
- 3'-UMP => Uridine. 3'-UMP + H2O <=> Uridine + Orthophosphate (R01877, EC 3.1.3.6). Catalysed by 5'/3'-nucleotidase: C2L65_08540, C2L65_32580.
- 3'-CMP => Cytidine. 3'-CMP + H2O <=> Cytidine + Orthophosphate (R02370, EC 3.1.3.6). Catalysed by 5'/3'-nucleotidase: C2L65_08540, C2L65_32580.

[Compounds on the reference map, across all species]
UDP; DNA; RNA; CMP; CTP; L-Glutamine; UTP; Urea; beta-Alanine; UMP; Uracil; CDP; 5-Phospho-alpha-D-ribose 1-diphosphate; Carbamoyl phosphate; Thymine; Thymidine; 3-Oxopropanoate; dCMP; Orotate; Uridine; (S)-Dihydroorotate; dTDP; dTMP; dUMP; Cytosine; Malonate; 5,6-Dihydrouracil; N-Carbamoyl-L-aspartate; dCTP; dTTP; dUTP; Cytidine; Deoxyuridine; 2-Deoxy-D-ribose 1-phosphate; dCDP; Barbiturate; Deoxycytidine; 3',5'-Cyclic CMP; 3-Hydroxypropanoate; Orotidine 5'-phosphate; Pseudouridine 5'-phosphate; (R)-3-Amino-2-methylpropanoate; dUDP; 3'-UMP; Carbamate; Pseudouridine; Methylmalonate; 2',3'-Cyclic CMP; 2',3'-Cyclic UMP; 5-Methylcytosine; 3-Ureidopropionate; 5-Hydroxymethyldeoxycytidylate; 5-Methylbarbiturate; 3'-CMP; P1,P4-Bis(5'-uridyl) tetraphosphate; 2'-Deoxy-5-hydroxymethylcytidine-5'-diphosphate; 2'-Deoxy-5-hydroxymethylcytidine-5'-triphosphate; 3-Oxo-3-ureidopropanoate; (Z)-3-Ureidoacrylate peracid; (Z)-3-Peroxyaminoacrylate; Aminoacrylate; Ureidoacrylate; 3-Oxo-3-ureidoisobutyrate; (R)-5,6-Dihydrothymine; (R)-3-Ureidoisobutyrate; 3',5'-Cyclic UMP

[Modules complete in this genome]
- Pyrimidine degradation, uracil => beta-alanine, thymine => 3-aminoisobutanoate (M00046)
- Pyrimidine ribonucleotide biosynthesis, UMP => UDP/UTP,CDP/CTP (M00052)
- Deoxyribonucleotide biosynthesis, ADP/GDP/CDP/UDP => dATP/dGTP/dCTP/dUTP (M00053)
- Pyrimidine deoxyribonucleotide biosynthesis, UDP => dTTP (M00938)

[Related pathways]
- Pentose phosphate pathway; Arginine biosynthesis; Alanine, aspartate and glutamate metabolism; Valine, leucine and isoleucine degradation; beta-Alanine metabolism
